Proteasomal Pup-dependent pathway in Corynebacterium mustelae

Class: Protein degradation. Proteins placed by automatic annotation (unreviewed entries).

Other members. Genes: pup (CMUST_08015, A0A0G3H276), pafA (CMUST_08010, A0A0G3H471)
